Organism: Pedobacter cryoconitis. Proteins placed by automatic annotation (unreviewed entries).

Member: tRNA (guanine(46)-N(7))-methyltransferase (EC 2.1.1.33). Genes: trmB (AY601_4292, A0A127VIW8)
  guanosine(46) in tRNA + S-adenosyl-L-methionine = N(7)-methylguanosine(46) in tRNA + S-adenosyl-L-homocysteine [RHEA:42708]

Pathway: N(7)-methylguanine-tRNA biosynthesis (trna modification) in Pedobacter cryoconitis.
